Organism: Zea mays
Source: PlantRegMap
Method: promoter scan with the factor's binding motif, no further support

Genes with the motif in their promoter (291):
GRMZM2G104231, AC218998.2_FG001, GRMZM2G167999, GRMZM2G174458, GRMZM5G895383, GRMZM2G043579, AC209169.3_FG007, GRMZM2G442244, GRMZM2G008892, GRMZM2G139574, GRMZM2G169688, GRMZM2G030181, GRMZM2G564932, GRMZM2G136486, GRMZM5G802875, GRMZM2G162336, GRMZM2G000964, GRMZM2G096331, GRMZM2G038340, GRMZM2G025441, GRMZM2G315478, GRMZM2G011893, GRMZM2G468535, GRMZM2G154059, GRMZM6G513881,
GRMZM2G013781, GRMZM2G148561, GRMZM2G171036, GRMZM5G826700, GRMZM2G083284, GRMZM2G123843, GRMZM2G329144, GRMZM2G165629, GRMZM2G071343, GRMZM2G137535, GRMZM2G039810, GRMZM2G120362, GRMZM2G423337, GRMZM5G843893, GRMZM2G150084, GRMZM2G143050, GRMZM2G000114, GRMZM2G117612, GRMZM2G044273, GRMZM2G404676, GRMZM2G110584, GRMZM2G114050, AC206285.3_FG005, GRMZM2G397557, GRMZM2G058128,
GRMZM2G054048, GRMZM2G066189, GRMZM2G010251, GRMZM2G145792, AC148152.3_FG001, GRMZM2G152111, GRMZM2G356338, GRMZM2G328908, GRMZM2G140033, GRMZM2G013892, GRMZM2G050925, GRMZM2G104363, GRMZM2G143530, GRMZM2G081239, GRMZM2G080851, GRMZM2G101457, GRMZM2G124078, mbd113, GRMZM2G152056, GRMZM2G129065, GRMZM2G097132, GRMZM2G355574, GRMZM2G109140, GRMZM5G886765, GRMZM2G140909,
GRMZM2G313327, GRMZM2G093580, GRMZM2G446047, GRMZM2G549568, GRMZM2G114924, GRMZM2G093098, GRMZM2G085974, GRMZM2G097316, GRMZM2G091313, GRMZM2G700321, GRMZM2G108514, GRMZM2G534888, GRMZM2G304573, GRMZM2G079817, GRMZM2G465287, GRMZM2G344047, GRMZM2G565441, GRMZM2G426046, GRMZM2G017329, GRMZM2G175089, GRMZM2G040689, GRMZM2G079547, GRMZM2G018813, GRMZM2G078412, GRMZM2G162505,
GRMZM2G098423, GRMZM2G324375, AC209651.2_FG001, GRMZM2G056849, GRMZM2G174147, GRMZM2G179294, GRMZM2G419844, GRMZM5G828229, GRMZM2G075122, GRMZM2G084791, GRMZM2G018059, AC187899.3_FG002, GRMZM2G039505, GRMZM2G030769, GRMZM2G156813, GRMZM2G014282, AC194133.3_FG004, GRMZM2G155546, GRMZM2G090480, GRMZM2G025127, AC185300.4_FG002, GRMZM2G009166, GRMZM2G125544, GRMZM2G380518, GRMZM5G833699,
GRMZM2G423555, GRMZM2G077180, GRMZM2G011070, GRMZM2G024267, GRMZM2G702422, GRMZM2G159975, ORRM1, GRMZM2G053925, AC219159.3_FG002, GRMZM5G814314, GRMZM2G139517, GRMZM2G053292, GRMZM2G468260, GRMZM2G410352, GRMZM2G042636, GRMZM2G011136, GRMZM2G445100, GRMZM2G345840, GRMZM2G015100, GRMZM2G359974, GRMZM2G398854, GRMZM2G010447, GRMZM2G118433, GRMZM2G403789, GRMZM2G702783,
GRMZM2G170262, GRMZM2G080764, GRMZM5G853479, GRMZM2G038463, AC216886.3_FG001, GRMZM2G119812, GRMZM2G024234, GRMZM2G306679, GRMZM2G031827, GRMZM6G644461, GRMZM2G142609, GRMZM2G317426, GRMZM2G314656, GRMZM2G012176, GRMZM2G099160, GRMZM2G129304, GRMZM2G080041, GRMZM2G048928, GRMZM2G479608, GRMZM6G477257, GRMZM2G146800, GRMZM2G126928, GRMZM2G056247, GRMZM2G439988, GRMZM2G023152,
GRMZM2G376905, GRMZM5G816304, GRMZM5G868101, GRMZM2G164141, GRMZM2G402239, GRMZM2G084195, GRMZM2G336879, GRMZM2G143588, GRMZM2G061790, GRMZM2G114952, GRMZM5G854710, GRMZM2G064708, GRMZM2G341269, GRMZM2G177929, GRMZM2G099049, GRMZM2G126821, AC196025.3_FG010, GRMZM2G137399, GRMZM2G420141, GRMZM2G398089, GRMZM2G078090, GRMZM2G158197, GRMZM2G044493, GRMZM2G115705, GRMZM2G438704,
GRMZM2G108016, GRMZM2G091118, GRMZM2G162052, GRMZM2G171296, GRMZM2G447791, AC195785.3_FG004, GRMZM2G067460, GRMZM2G399359, GRMZM2G430526, GRMZM2G441484, GRMZM2G012611, GRMZM2G023257, GRMZM5G872041, GRMZM2G098058, GRMZM2G027217, GRMZM2G309163, GRMZM2G067747, GRMZM5G866940, GRMZM2G097805, AC217896.2_FG001, GRMZM5G858784, GRMZM2G127297, GRMZM5G852097, AC220972.3_FG001, GRMZM2G132273,
GRMZM2G427954, GRMZM2G013650, GRMZM2G396357, GRMZM2G359234, GRMZM2G074611, GRMZM2G701956, GRMZM2G174574, GRMZM2G174370, GRMZM5G800380, GRMZM2G084164, GRMZM2G081102, GRMZM2G139035, GRMZM5G862643, GRMZM5G822180, GRMZM2G022308, GRMZM2G166963, GRMZM2G027695, GRMZM2G103079, GRMZM2G062673, GRMZM2G138396, GRMZM2G051753, GRMZM2G130119, GRMZM2G159208, GRMZM2G359322, GRMZM2G008528,
GRMZM2G146234, GRMZM2G104989, GRMZM2G122871, GRMZM2G470438, GRMZM2G053458, GRMZM2G057084, GRMZM2G004927, GRMZM2G062632, GRMZM2G091233, GRMZM2G138817, GRMZM2G026391, GRMZM2G162251, GRMZM5G822232, GRMZM2G338161, GRMZM2G147885, GRMZM2G396418, GRMZM2G093490, GRMZM2G310283, GRMZM2G343767, GRMZM2G363066, GRMZM2G055107, GRMZM5G868355, GRMZM2G156506, GRMZM2G030235, GRMZM2G086763,
GRMZM2G419257, GRMZM2G064330, GRMZM2G379898, GRMZM2G060967, GRMZM2G466835, GRMZM2G024350, GRMZM2G142111, GRMZM2G377553, GRMZM2G019863, GRMZM2G174667, GRMZM2G154209, GRMZM2G108739, GRMZM5G862757, GRMZM2G098494, GRMZM2G303909, GRMZM2G366130

Regulon: GRMZM2G013391 targets
Family: WRKY
